Cholesterol metabolism in Paragonimus heterotremus

Class: Steroid metabolism. Proteins placed by automatic annotation (unreviewed entries).

Member: adrenodoxin-NADP(+) reductase (EC 1.18.1.6). Genes: PHET_07767 (A0A8J4SV81)
  2 reduced [adrenodoxin] + NADP(+) + H(+) = 2 oxidized [adrenodoxin] + NADPH [RHEA:42312]
